Organism: Flavobacterium cheniae. Proteins placed by automatic annotation (unreviewed entries).

Member: D-alanine--D-alanine ligase (EC 6.3.2.4). Genes: ddl (IP97_02185, A0A562KCJ2)
  2 D-alanine + ATP = D-alanyl-D-alanine + ADP + phosphate + H(+) [RHEA:11224]
Member: UDP-N-acetylmuramate dehydrogenase (EC 1.3.1.98). Genes: murB (IP97_02032, A0A562KDP1)
  UDP-N-acetyl-alpha-D-muramate + NADP(+) = UDP-N-acetyl-3-O-(1-carboxyvinyl)-alpha-D-glucosamine + NADPH + H(+) [RHEA:12248]
Member: glutamate racemase (EC 5.1.1.3). Genes: murI (IP97_00821, A0A562KLP3)
  L-glutamate = D-glutamate [RHEA:12813]
Member: UDP-N-acetylmuramoyl-L-alanine--D-glutamate ligase (EC 6.3.2.9). Genes: murD (IP97_02370, A0A562KB64)
  UDP-N-acetyl-alpha-D-muramoyl-L-alanine + D-glutamate + ATP = UDP-N-acetyl-alpha-D-muramoyl-L-alanyl-D-glutamate + ADP + phosphate + H(+) [RHEA:16429]
Member: UDP-N-acetylglucosamine 1-carboxyvinyltransferase (EC 2.5.1.7). Genes: murA (IP97_02230, A0A562KBV3)
  phosphoenolpyruvate + UDP-N-acetyl-alpha-D-glucosamine = UDP-N-acetyl-3-O-(1-carboxyvinyl)-alpha-D-glucosamine + phosphate [RHEA:18681]
Member: UDP-N-acetylmuramate--L-alanine ligase (EC 6.3.2.8). Genes: murC (IP97_02367, A0A562KBM5)
  UDP-N-acetyl-alpha-D-muramate + L-alanine + ATP = UDP-N-acetyl-alpha-D-muramoyl-L-alanine + ADP + phosphate + H(+) [RHEA:23372]
Member: UDP-N-acetylmuramoyl-L-alanyl-D-glutamate--2,6-diaminopimelate ligase (EC 6.3.2.13). Genes: murE (IP97_02372, A0A562KB40)
  UDP-N-acetyl-alpha-D-muramoyl-L-alanyl-D-glutamate + meso-2,6-diaminopimelate + ATP = UDP-N-acetyl-alpha-D-muramoyl-L-alanyl-gamma-D-glutamyl-meso-2,6-diaminopimelate + ADP + phosphate + H(+) [RHEA:23676]
Member: peptidoglycan glycosyltransferase (EC 2.4.99.28). Genes: mtgA (IP97_02420, A0A562KAC4)
  [GlcNAc-(1->4)-Mur2Ac(oyl-L-Ala-gamma-D-Glu-L-Lys-D-Ala-D-Ala)](n)-di-trans,octa-cis-undecaprenyl diphosphate + beta-D-GlcNAc-(1->4)-Mur2Ac(oyl-L-Ala-gamma-D-Glu-L-Lys-D-Ala-D-Ala)-di-trans,octa-cis-undecaprenyl diphosphate = [GlcNAc-(1->4)-Mur2Ac(oyl-L-Ala-gamma-D-Glu-L-Lys-D-Ala-D-Ala)](n+1)-di-trans,octa-cis-undecaprenyl diphosphate + di-trans,octa-cis-undecaprenyl diphosphate + H(+) [RHEA:23708]
Member: UDP-N-acetylmuramoyl-tripeptide--D-alanyl-D-alanine ligase (EC 6.3.2.10). Genes: murF (IP97_00743, A0A562KPL4)
  D-alanyl-D-alanine + UDP-N-acetyl-alpha-D-muramoyl-L-alanyl-gamma-D-glutamyl-meso-2,6-diaminopimelate + ATP = UDP-N-acetyl-alpha-D-muramoyl-L-alanyl-gamma-D-glutamyl-meso-2,6-diaminopimeloyl-D-alanyl-D-alanine + ADP + phosphate + H(+) [RHEA:28374]
Member: phospho-N-acetylmuramoyl-pentapeptide-transferase (EC 2.7.8.13). Genes: mraY (IP97_02371, A0A562KB45)
  UDP-N-acetyl-alpha-D-muramoyl-L-alanyl-gamma-D-glutamyl-meso-2,6-diaminopimeloyl-D-alanyl-D-alanine + di-trans,octa-cis-undecaprenyl phosphate = di-trans,octa-cis-undecaprenyl diphospho-N-acetyl-alpha-D-muramoyl-L-alanyl-D-glutamyl-meso-2,6-diaminopimeloyl-D-alanyl-D-alanine + UMP [RHEA:28386]
Member: undecaprenyldiphospho-muramoylpentapeptide beta-N-acetylglucosaminyltransferase (EC 2.4.1.227). Genes: murG (IP97_02368, A0A562KBD8)
  di-trans,octa-cis-undecaprenyl diphospho-N-acetyl-alpha-D-muramoyl-L-alanyl-D-glutamyl-meso-2,6-diaminopimeloyl-D-alanyl-D-alanine + UDP-N-acetyl-alpha-D-glucosamine = di-trans,octa-cis-undecaprenyl diphospho-[N-acetyl-alpha-D-glucosaminyl-(1->4)]-N-acetyl-alpha-D-muramoyl-L-alanyl-D-glutamyl-meso-2,6-diaminopimeloyl-D-alanyl-D-alanine + UDP + H(+) [RHEA:31227]
Other members. Genes: IP97_02107 (A0A562KC89), IP97_00747 (A0A562KLF8)

Pathway: peptidoglycan biosynthesis (cell wall biogenesis) in Flavobacterium cheniae.
